Organism: Xenopus tropicalis

Inferred computationally, by protein orthology, from the curated human pathway; names of forms and residue numbers follow that pathway's proteins.

Steps, following the curated links (steps without a link are placed after those that make their inputs):

Step 1: Reduction of 2-trans-4-cis-decadienoyl-CoA to form 3-trans-decenoyl-CoA
Inputs: (2E,4Z)-deca-2,4-dienoyl-CoA + H+ + NADH
Outputs: NAD + 3-trans-decenoyl-CoA
Compartment: mitochondrial matrix
Catalysed by: DECR1 tetramer, oxidoreductase activity, acting on NAD(P)H (EC 1.6)
Where:
  3-trans-decenoyl-CoA = trans-dec-3-enoyl-CoA(4-)
  DECR1 tetramer = complex of 4 DECR1
Leads to: step 2

Step 2: 3E)-decenoyl-CoA => (2E)-decenoyl-CoA
Inputs: 3-trans-decenoyl-CoA
Outputs: tdec2-CoA
Compartment: mitochondrial matrix
Catalysed by: DCI dimer, intramolecular oxidoreductase activity (EC 5.3)
Where:
  tdec2-CoA = trans-dec-2-enoyl-CoA(4-)
  DCI dimer = complex of 2 ECI1
Leads on, in another pathway, to: MECR dimer reduces tdec2-CoA to DEC-CoA; (2E)-decenoyl-CoA + H2O => (3S)-hydroxydecanoyl-CoA

Step 3: Isomerization of cis,cis-3,6-Dodecadienoyl-CoA to form trans,cis-Lauro-2,6-dienoyl-CoA
Inputs: (3Z,6Z)-dodecadienoyl-CoA
Outputs: trans,cis-Lauro-2,6-dienoyl-CoA
Compartment: mitochondrial matrix
Catalysed by: DCI dimer, delta(3)-delta(2)-enoyl-CoA isomerase activity (EC 5.3.3.8)
Where:
  trans,cis-Lauro-2,6-dienoyl-CoA = (2-trans,6-cis)-dodeca-2,6-dienoyl-CoA

Members (2): decr1, eci1

Pathway: mitochondrial fatty acid beta-oxidation of unsaturated fatty acids
Reactome R-XTR-77288; GO: fatty acid beta-oxidation (GO:0006635)

Part of: Mitochondrial Fatty Acid Beta-Oxidation

PMID: 12397064